GMP biosynthesis in Hydrogenophaga aromaticivorans

Class: Purine metabolism. Proteins placed by automatic annotation (unreviewed entries).

Sub-pathway: GMP from XMP (L-Gln route)
Step 1 of 1: GMP synthase (glutamine-hydrolyzing) (EC 6.3.5.2). Genes: guaA (F3K02_05460, A0A7Y8GV89)
  XMP + L-glutamine + ATP + H2O = GMP + L-glutamate + AMP + diphosphate + 2 H(+) [RHEA:11680]
